# Amino acid metabolism > biosynthesis > aspartate family > aspartate-derived amino acids > methionine > transsulfuration pathway

Organism: Cardamine hirsuta
Source: MapMan bin assignment (PLAZA 5.0)

Amino acid metabolism > biosynthesis > aspartate family > aspartate-derived amino acids > methionine > transsulfuration pathway > cystathionine gamma-synthase (4):
- CARHR032660
- CARHR032730
- CARHR075930
- CARHR197980

Amino acid metabolism > biosynthesis > aspartate family > aspartate-derived amino acids > methionine > transsulfuration pathway > cystathionine beta-lyase (1):
- CARHR167240

Identifier: 4.1.2.2.6.1
Parent bin: Amino acid metabolism > biosynthesis > aspartate family > aspartate-derived amino acids > methionine
Child terms with annotated genes: Amino acid metabolism > biosynthesis > aspartate family > aspartate-derived amino acids > methionine > transsulfuration pathway > cystathionine gamma-synthase (4); Amino acid metabolism > biosynthesis > aspartate family > aspartate-derived amino acids > methionine > transsulfuration pathway > cystathionine beta-lyase (1)
